AGORA2 Bacteroides stercoris ERR2230162: Fructose and mannose metabolism
Organism: Bacteroides stercoris ERR2230162
12 reactions and 15 genes.

- D-Fructose 1-phosphate <=> Dihydroxyacetone phosphate + D-Glyceraldehyde in the cytosol. D-Fructose 1-Phosphate D-Glyceraldehyde-3-Phosphate-Lyase (EC 4.1.2.13), encoded by ERR2230162.contigs.RAST.CDS.942.
- L-Rhamnulose 1-phosphate <=> Dihydroxyacetone phosphate + (S)-lactaldehyde in the cytosol. Rhamnulose-1-phosphate aldolase (EC 4.1.2.19), encoded by ERR2230162.contigs.RAST.CDS.3107.
- ATP + D-Mannose => ADP + H+ + D-Mannose 6-phosphate in the cytosol. Hexokinase (D-Mannose:ATP) (EC 2.7.1.1, 2.7.1.7), no gene assigned.
- D-Mannose 6-phosphate <=> D-Fructose 6-phosphate in the cytosol. Mannose-6-Phosphate Isomerase (EC 5.3.1.8), encoded by ERR2230162.contigs.RAST.CDS.734.
- D-Mannose 1-phosphate <=> D-Mannose 6-phosphate in the cytosol. Phosphomannomutase (EC 5.4.2.8), encoded by ERR2230162.contigs.RAST.CDS.2706.
- GDP + H+ + D-Mannose 1-phosphate => GDP-alpha-D-mannose(2-) + phosphate in the cytosol. Mannose-1-Phosphate Guanylyltransferase (GDP) (EC 2.7.7.22), encoded by ERR2230162.contigs.RAST.CDS.1951 or ERR2230162.contigs.RAST.CDS.1311.
- GDP-alpha-D-mannose(2-) => GDP-4-dehydro-6-deoxy-alpha-D-mannose(2-) + H2O in the cytosol. GDP-D-Mannose Dehydratase (EC 4.2.1.47), encoded by ERR2230162.contigs.RAST.CDS.267 or ERR2230162.contigs.RAST.CDS.1305.
- GDP-4-dehydro-6-deoxy-alpha-D-mannose(2-) + H+ + NADPH => GDP-L-fucose(2-) + NADP+ in the cytosol. GDP-L-Fucose Synthase (EC 1.1.1.271), encoded by ERR2230162.contigs.RAST.CDS.268 or ERR2230162.contigs.RAST.CDS.1308.
- L-Rhamnose <=> L-Rhamnulose in the cytosol. L-rhamnose isomerase (EC 5.3.1.14), encoded by ERR2230162.contigs.RAST.CDS.3109.
- ATP + L-Rhamnulose => ADP + H+ + L-Rhamnulose 1-phosphate in the cytosol. rhamnulokinase (EC 2.7.1.5), encoded by ERR2230162.contigs.RAST.CDS.3110.
- D-glucose <=> D-Fructose in the cytosol. xylose isomerase (EC 5.3.1.5), encoded by ERR2230162.contigs.RAST.CDS.1012.
- ATP + D-Fructose => ADP + D-Fructose 6-phosphate + H+ in the cytosol. Hexokinase (D-Fructose:ATP) (EC 2.7.1.1, 2.7.1.4), encoded by ERR2230162.contigs.RAST.CDS.240 or ERR2230162.contigs.RAST.CDS.1185.

Genes: ERR2230162.contigs.RAST.CDS.942, ERR2230162.contigs.RAST.CDS.268, ERR2230162.contigs.RAST.CDS.1308, ERR2230162.contigs.RAST.CDS.267, ERR2230162.contigs.RAST.CDS.1305, ERR2230162.contigs.RAST.CDS.240, ERR2230162.contigs.RAST.CDS.1185, ERR2230162.contigs.RAST.CDS.1951, ERR2230162.contigs.RAST.CDS.1311, ERR2230162.contigs.RAST.CDS.734, ERR2230162.contigs.RAST.CDS.2706, ERR2230162.contigs.RAST.CDS.3109, ERR2230162.contigs.RAST.CDS.3110, ERR2230162.contigs.RAST.CDS.3107, ERR2230162.contigs.RAST.CDS.1012